# Riboflavin metabolism - Paracoccus aerodenitrificans
KEGG pathway paez00740
Organism: Paracoccus aerodenitrificans (Prokaryotes > Bacteria > Alphaproteobacteria > Paracoccus)
Derived from the reference map by orthology, which does not show that the pathway is active here.
Class: Metabolism > Metabolism of cofactors and vitamins

[Riboflavin biosynthesis, plants and bacteria, GTP => riboflavin/FMN/FAD (module M00125, partly present)]
(1) GTP => 2,5-Diamino-6-(5-phospho-D-ribosylamino)pyrimidin-4(3H)-one. GTP + 4 H2O <=> Formate + 2,5-Diamino-6-(5-phospho-D-ribosylamino)pyrimidin-4(3H)-one + 2 Orthophosphate (R00425, EC 3.5.4.25). Catalysed by GTP cyclohydrolase II: ribA (PAE61_17220); 3,4-dihydroxy 2-butanone 4-phosphate synthase / GTP cyclohydrolase II: ribB (PAE61_08710).
(2) 2,5-Diamino-6-(5-phospho-D-ribosylamino)pyrimidin-4(3H)-one => 5-Amino-6-(5'-phosphoribosylamino)uracil. 2,5-Diamino-6-(5-phospho-D-ribosylamino)pyrimidin-4(3H)-one + H2O <=> 5-Amino-6-(5'-phosphoribosylamino)uracil + Ammonia (R03459, EC 3.5.4.26). Catalysed by diaminohydroxyphosphoribosylaminopyrimidine deaminase / 5-amino-6-(5-phosphoribosylamino)uracil reductase: ribD (PAE61_06930).
(3) 5-Amino-6-(5'-phosphoribosylamino)uracil => 5-Amino-6-(5'-phospho-D-ribitylamino)uracil. 5-Amino-6-(5'-phospho-D-ribitylamino)uracil + NADP+ <=> 5-Amino-6-(5'-phosphoribosylamino)uracil + NADPH + H+ (R03458, EC 1.1.1.193). Catalysed by diaminohydroxyphosphoribosylaminopyrimidine deaminase / 5-amino-6-(5-phosphoribosylamino)uracil reductase: ribD.
(4) 5-Amino-6-(5'-phospho-D-ribitylamino)uracil => 5-Amino-6-(1-D-ribitylamino)uracil. Reaction R07280. No gene is listed for this step.
(5) New starting compound: D-Ribulose 5-phosphate => L-3,4-Dihydroxybutan-2-one 4-phosphate. D-Ribulose 5-phosphate <=> L-3,4-Dihydroxybutan-2-one 4-phosphate + Formate (R07281, EC 4.1.99.12). Catalysed by 3,4-dihydroxy 2-butanone 4-phosphate synthase / GTP cyclohydrolase II: ribB.
(6) 5-Amino-6-(1-D-ribitylamino)uracil + L-3,4-Dihydroxybutan-2-one 4-phosphate => 6,7-Dimethyl-8-(D-ribityl)lumazine. 5-Amino-6-(1-D-ribitylamino)uracil + L-3,4-Dihydroxybutan-2-one 4-phosphate <=> 6,7-Dimethyl-8-(D-ribityl)lumazine + 2 H2O + Orthophosphate (R04457, EC 2.5.1.78). Catalysed by 6,7-dimethyl-8-ribityllumazine synthase: PAE61_01400, PAE61_08715.
(7) 6,7-Dimethyl-8-(D-ribityl)lumazine => Riboflavin. 2 6,7-Dimethyl-8-(D-ribityl)lumazine <=> Riboflavin + 5-Amino-6-(1-D-ribitylamino)uracil (R00066, EC 2.5.1.9). Catalysed by riboflavin synthase: PAE61_06950.
(8) Riboflavin => FMN. ATP + Riboflavin <=> ADP + FMN (R00549, EC 2.7.1.26). Catalysed by riboflavin kinase / FMN adenylyltransferase: PAE61_12115.
(9) FMN => FAD. ATP + FMN <=> Diphosphate + FAD (R00161, EC 2.7.7.2). Catalysed by riboflavin kinase / FMN adenylyltransferase: PAE61_12115.

[Further reactions]
  FMN => Reduced FMN. Reduced FMN + NAD+ <=> FMN + NADH + H+ (R05705, EC 1.5.1.42). Catalysed by sulfoquinovose monooxygenase component: PAE61_10725.

[Compounds on the reference map, across all species]
FAD; GTP; FMN; D-Ribulose 5-phosphate; Dimethylallyl diphosphate; Riboflavin; Ribitol; Reduced riboflavin; 5-Amino-6-(5'-phosphoribosylamino)uracil; 2,5-Diamino-6-(5-phospho-D-ribosylamino)pyrimidin-4(3H)-one; FADH2; Prenol; Lumichrome; Reduced FMN; Dimethylbenzimidazole; 6,7-Dimethyl-8-(D-ribityl)lumazine; 5-Amino-6-(5'-phospho-D-ribitylamino)uracil; 5-Amino-6-(1-D-ribitylamino)uracil; 7-Hydroxy-6-methyl-8-ribityllumazine; L-3,4-Dihydroxybutan-2-one 4-phosphate; 2-Amino-5-formylamino-6-(5-phospho-D-ribosylamino)pyrimidin-4(3H)-one; 2,5-Diamino-6-(5-phospho-D-ribitylamino)pyrimidin-4(3H)-one; Dimethylallyl phosphate; Prenylated FMNH2

[Related pathways]
  Pentose phosphate pathway; Pentose and glucuronate interconversions; Purine metabolism; Porphyrin metabolism; Terpenoid backbone biosynthesis
